Organism: Chenopodium quinoa
Source: MapMan bin assignment (MapMan store resource 546)

Chaperone (2):
aur62023988-ra, aur62031793-ra

Chaperone (2):
aur62014920-ra aur62031127-ra

Chaperone (3):
aur62030697-ra aur62030692-ra aur62036338-ra

MapMan bin: Cellular respiration > oxidative phosphorylation > ATP synthase complex > assembly
Identifier: 2.4.6.3
Parent bin: Cellular respiration > oxidative phosphorylation > ATP synthase complex
Child terms with annotated genes: Cellular respiration > oxidative phosphorylation > ATP synthase complex > assembly > chaperone (ATP10) (2); Cellular respiration > oxidative phosphorylation > ATP synthase complex > assembly > chaperone (ATP11) (2); Cellular respiration > oxidative phosphorylation > ATP synthase complex > assembly > chaperone (ATP12) (3)
